# Bcorl1
Organism: Rattus norvegicus (translated from human by orthology)
Evidence: text mining, prediction, high-throughput screens or automatic expansion of pathway diagrams; not curated as such by hand
Identifier: F1LYC7

Text-mined or predicted regulation:
Transcription factors without a cited paper, each regulates transcription of Bcorl1: A0A8I5ZMQ8, A6IHU9, Egr1, Ets1, Fos, Gata3, Prdm14, Spi1, Tfap2c, Zfp263 [PAZAR, DoRothEA confidence D]